A KEGG organism pathway
Organism: Streptococcus orisratti subsp. futianensis FT1-55
Derived from the reference map by orthology, which does not show that the pathway is active here.
Only part of this genome's gene assignments is listed here.

Reactions:
L-Glutamate <=> Ammonia + 2-Oxoglutarate. L-Glutamate + NADP+ + H2O <=> 2-Oxoglutarate + Ammonia + NADPH + H+ (R00248, EC 1.4.1.13, 1.4.1.4). Catalysed by glutamate dehydrogenase (NADP+): gdhA (ACOX92_06475); glutamate synthase (NADPH) large chain: gltB (ACOX92_06935).
L-Glutamine + 2-Oxoglutarate => L-Glutamate. 2 L-Glutamate + NADP+ <=> L-Glutamine + 2-Oxoglutarate + NADPH + H+ (R00114, EC 1.4.1.13). Catalysed by glutamate synthase (NADPH) large chain: gltB.

Name of this pathway: Alanine, aspartate and glutamate metabolism - Streptococcus orisratti subsp. futianensis FT1-55
KEGG pathway sori00250
Class: Metabolism > Amino acid metabolism
